Phytic acid biosynthesis

Organism: Corchorus capsularis
Source: Plant Reactome R-CCP-9640027; GO: myo-inositol hexakisphosphate biosynthetic process (GO:0010264)

Inferred computationally, by protein orthology, from the curated rice pathway; names of forms and residue numbers follow that pathway's proteins.

Parent pathway: Secondary metabolism
Child pathways:
- Phytic acid biosynthesis (lipid-independent)

Members (sub-pathways included) (5): CCACVL1_01982, CCACVL1_12820, CCACVL1_15071, CCACVL1_15291, CCACVL1_17127